Clusters of the STRING functional association network
Organism: Malus domestica

Mixed, incl. Photosynthetic NDH subunit of subcomplex B 5, chloroplastic, and Photosynthetic NDH subunit of lumenal location 4/FKBP13-like: DVH24_025126, DVH24_039352, DVH24_040682, DVH24_041651, DVH24_000237
Photosystem II: psbA, psbD, psbH, DVH24_027865, DVH24_028081, DVH24_028052, DVH24_027900, DVH24_028314, DVH24_030688, DVH24_013476, DVH24_013321, DVH24_016490, DVH24_029952, DVH24_019093, DVH24_001789, DVH24_036557, DVH24_036126, DVH24_009241, DVH24_013204, DVH24_027168, DVH24_009559, DVH24_017072, DVH24_017451, DVH24_021822, DVH24_021773, DVH24_028716, DVH24_032185, DVH24_035473, DVH24_032632, DVH24_020502, DVH24_035541, DVH24_032460, DVH24_033323, DVH24_024331, DVH24_009687, DVH24_011324, DVH24_011323, DVH24_010771, DVH24_010506, DVH24_011659, DVH24_021676, DVH24_030433, DVH24_014733, DVH24_004331, DVH24_003883, DVH24_026395, DVH24_036053, DVH24_032758, DVH24_023148, DVH24_022956, DVH24_037515, DVH24_027485, DVH24_037513
Chlorophyll, and Photosystem II stabilization: psbA, psbD, psbH, DVH24_027865, DVH24_028081, DVH24_027900, DVH24_030688, DVH24_013476, DVH24_016490, DVH24_029952, DVH24_019093, DVH24_001789, DVH24_036557, DVH24_036126, DVH24_009241, DVH24_013204, DVH24_027168, DVH24_009559, DVH24_017072, DVH24_017451, DVH24_021773, DVH24_032632, DVH24_020502, DVH24_035541, DVH24_033323, DVH24_024331, DVH24_009687, DVH24_011324, DVH24_011323, DVH24_011659, DVH24_021676, DVH24_030433, DVH24_014733, DVH24_004331, DVH24_003883, DVH24_026395, DVH24_036053, DVH24_032758, DVH24_022956, DVH24_037515, DVH24_037513
Chlorophyll, and Photosystem II reaction center: psbA, psbD, psbH, DVH24_027865, DVH24_028081, DVH24_027900, DVH24_030688, DVH24_013476, DVH24_016490, DVH24_029952, DVH24_019093, DVH24_036557, DVH24_036126, DVH24_009241, DVH24_027168, DVH24_009559, DVH24_017072, DVH24_017451, DVH24_021773, DVH24_032632, DVH24_020502, DVH24_033323, DVH24_024331, DVH24_009687, DVH24_011324, DVH24_011323, DVH24_011659, DVH24_021676, DVH24_030433, DVH24_014733, DVH24_004331, DVH24_026395, DVH24_032758, DVH24_022956, DVH24_037515, DVH24_037513
Chlorophyll, and Photosystem II reaction center: psbA, psbD, psbH, DVH24_027865, DVH24_028081, DVH24_027900, DVH24_013476, DVH24_016490, DVH24_029952, DVH24_036557, DVH24_036126, DVH24_009241, DVH24_027168, DVH24_009559, DVH24_017072, DVH24_021773, DVH24_032632, DVH24_020502, DVH24_033323, DVH24_024331, DVH24_009687, DVH24_011659, DVH24_021676, DVH24_030433, DVH24_014733, DVH24_004331, DVH24_026395, DVH24_032758, DVH24_022956, DVH24_037515, DVH24_037513
Photosystem II: psbA, psbD, psbH, DVH24_027900, DVH24_013476, DVH24_016490, DVH24_029952, DVH24_036557, DVH24_036126, DVH24_009241, DVH24_027168, DVH24_009559, DVH24_017072, DVH24_032632, DVH24_020502, DVH24_033323, DVH24_011659, DVH24_021676, DVH24_030433, DVH24_014733, DVH24_004331, DVH24_026395, DVH24_032758, DVH24_037515, DVH24_037513
Photosystem II, and PsbL protein: psbA, psbD, psbH, DVH24_027900, DVH24_016490, DVH24_029952, DVH24_036557, DVH24_036126, DVH24_009241, DVH24_027168, DVH24_009559, DVH24_017072, DVH24_020502, DVH24_033323, DVH24_030433, DVH24_014733, DVH24_004331, DVH24_037513
Mixed, incl. Photosynthetic electron transport in photosystem II, and Photosystem II reaction center: psbA, psbD, psbH, DVH24_027900, DVH24_029952, DVH24_036557, DVH24_009241, DVH24_027168, DVH24_017072, DVH24_030433, DVH24_037513
Photosynthetic reaction centre protein, and Photosystem antenna protein-like superfamily: psbA, psbD, psbH, DVH24_009241, DVH24_037513
Photosynthesis - antenna proteins: DVH24_016490, DVH24_009559, DVH24_020502, DVH24_033323, DVH24_004331
Mixed, incl. Oxygen evolving activity, and PsbL protein: DVH24_032632, DVH24_011659, DVH24_021676, DVH24_026395, DVH24_032758, DVH24_037515
Photosystem II Pbs27, and Psb28 protein: DVH24_028314, DVH24_013321, DVH24_021822, DVH24_028716, DVH24_032185, DVH24_035473, DVH24_010771, DVH24_010506, DVH24_023148, DVH24_027485
Psb28 protein, and Twin-arginine translocation pathway, signal sequence: DVH24_028314, DVH24_028716, DVH24_032185, DVH24_010506, DVH24_023148
PsbP: DVH24_012200, DVH24_015787, DVH24_036606, DVH24_036666, DVH24_036482, DVH24_016156, DVH24_024087, DVH24_009579, DVH24_004144, DVH24_006689
PsbP: DVH24_012200, DVH24_015787, DVH24_036666, DVH24_024087, DVH24_004144
Mixed, incl. Chloroplast thylakoid membrane protein complex, and Plastocyanin: DVH24_028263, DVH24_029330, DVH24_042775, DVH24_029730, DVH24_013047, DVH24_001926, DVH24_036496, DVH24_002512, DVH24_042239, DVH24_028841, DVH24_042274, DVH24_006911, DVH24_020070, DVH24_011998, DVH24_021555, DVH24_014492, DVH24_005386, DVH24_037516
Mixed, incl. Plastocyanin, and Cytochrome b6f complex: DVH24_028263, DVH24_029730, DVH24_013047, DVH24_042239, DVH24_028841, DVH24_042274, DVH24_020070, DVH24_021555, DVH24_014492, DVH24_005386, DVH24_037516
Cytochrome b6f complex, and Integral component of thylakoid membrane: DVH24_028263, DVH24_042239, DVH24_028841, DVH24_021555, DVH24_014492, DVH24_037516
Pigment binding, and NHL repeat: DVH24_042775, DVH24_001926, DVH24_036496, DVH24_002512, DVH24_006911
Mixed, incl. Ycf54 protein, and Ferredoxin-thioredoxin reductase activity: DVH24_037185, DVH24_015647, DVH24_030153, DVH24_023639, DVH24_041659, DVH24_038311
Mixed, incl. Protein ENHANCED DISEASE RESISTANCE 2, C-terminal, and Endonuclease/Exonuclease/phosphatase family: DVH24_007104, DVH24_037164, DVH24_019932, DVH24_040770, DVH24_031842, DVH24_023860, DVH24_008096, DVH24_002974, DVH24_015151, DVH24_026116, DVH24_005344, DVH24_022335
Protein ENHANCED DISEASE RESISTANCE 2, C-terminal, and Endonuclease/Exonuclease/phosphatase family: DVH24_037164, DVH24_019932, DVH24_031842, DVH24_023860, DVH24_008096
Mixed, incl. KR domain, and NAD(P)-binding domain superfamily: DVH24_040023, DVH24_032067, DVH24_032062, DVH24_032068, DVH24_008287, DVH24_008886
Mostly uncharacterized, incl. Cyanobacterial aminoacyl-tRNA synthetase, CAAD domain, and BT1 family: DVH24_031141, DVH24_028369, DVH24_028272, DVH24_030708, DVH24_013338, DVH24_007287, DVH24_012112, DVH24_007149, DVH24_021238, DVH24_033699, DVH24_028915, DVH24_012795, DVH24_019764, DVH24_039416, DVH24_023494, DVH24_040296, DVH24_002130, DVH24_040727, DVH24_004672, DVH24_040914, DVH24_036810, DVH24_036358, DVH24_006040, DVH24_041798, DVH24_034576, DVH24_032142, DVH24_032244, DVH24_031789, DVH24_020436, DVH24_014306, DVH24_024282, DVH24_016122, DVH24_024849, DVH24_010006, DVH24_001340, DVH24_001058, DVH24_014934, DVH24_015392, DVH24_006656, DVH24_003927, DVH24_017563, DVH24_009800, DVH24_005438, DVH24_022497, DVH24_033622
Mostly uncharacterized, incl. Cyanobacterial aminoacyl-tRNA synthetase, CAAD domain, and Ribulose bisphosphate carboxylase complex assembly: DVH24_028369, DVH24_028272, DVH24_030708, DVH24_013338, DVH24_007287, DVH24_012112, DVH24_007149, DVH24_021238, DVH24_033699, DVH24_028915, DVH24_019764, DVH24_039416, DVH24_002130, DVH24_040727, DVH24_004672, DVH24_040914, DVH24_036810, DVH24_036358, DVH24_041798, DVH24_034576, DVH24_032142, DVH24_032244, DVH24_031789, DVH24_020436, DVH24_014306, DVH24_024282, DVH24_016122, DVH24_010006, DVH24_001340, DVH24_001058, DVH24_014934, DVH24_015392, DVH24_006656, DVH24_003927, DVH24_017563, DVH24_009800, DVH24_005438, DVH24_022497, DVH24_033622
Mixed, incl. Protein Thf1, and Bacterial PH domain: DVH24_028369, DVH24_028272, DVH24_013338, DVH24_007149, DVH24_021238, DVH24_028915, DVH24_019764, DVH24_040727, DVH24_004672, DVH24_041798, DVH24_032142, DVH24_032244, DVH24_031789, DVH24_020436, DVH24_024282, DVH24_001340, DVH24_006656, DVH24_003927, DVH24_017563, DVH24_005438
Mixed, incl. Protein Thf1, and Protein of unknown function DUF2854: DVH24_028369, DVH24_028272, DVH24_028915, DVH24_019764, DVH24_040727, DVH24_032142, DVH24_032244, DVH24_031789, DVH24_003927, DVH24_017563
Mixed, incl. Protein Thf1, and Bacterial PH domain: DVH24_028915, DVH24_040727, DVH24_032142, DVH24_032244, DVH24_031789
Mixed, incl. Protein Thf1, and Protein of unknown function DUF2854: DVH24_028369, DVH24_028272, DVH24_019764, DVH24_003927, DVH24_017563
Mixed, incl. Tab2-like, and CGLD27-like: DVH24_004672, DVH24_041798, DVH24_020436, DVH24_001340, DVH24_006656
Mixed, incl. Rubisco accumulation factor 1, and PRC-barrel-like superfamily: DVH24_012112, DVH24_033699, DVH24_039416, DVH24_002130, DVH24_040914, DVH24_036810, DVH24_036358, DVH24_034576, DVH24_014306, DVH24_010006, DVH24_001058, DVH24_014934, DVH24_015392, DVH24_009800, DVH24_022497, DVH24_033622
Mixed, incl. Membrane bending, and Protein CHAPERONE-LIKE PROTEIN OF POR1-like: DVH24_033699, DVH24_039416, DVH24_002130, DVH24_040914, DVH24_034576, DVH24_014306, DVH24_010006, DVH24_001058, DVH24_015392, DVH24_009800, DVH24_033622
Mixed, incl. Rubisco accumulation factor 1, and COFACTOR ASSEMBLY OF COMPLEX C SUBUNIT B CCB2, chloroplastic: DVH24_033699, DVH24_002130, DVH24_034576, DVH24_014306, DVH24_015392
Mixed, incl. Protein of unknown function DUF3143, and Protein of unknown function DUF3007: DVH24_031141, DVH24_012795, DVH24_023494, DVH24_040296, DVH24_024849
Mixed, incl. Cytochrome b6f complex assembly, and ResB-like domain: DVH24_030969, DVH24_037478, DVH24_037217, DVH24_012989, DVH24_029957, DVH24_040780, DVH24_003556, DVH24_042281, DVH24_024177, DVH24_024947, DVH24_009149, DVH24_021552, DVH24_010997, DVH24_002748, DVH24_004334, DVH24_018421, DVH24_022385
ResB-like domain, and Thiol:disulfide interchange protein TxlA/HCF164: DVH24_030969, DVH24_029957, DVH24_003556, DVH24_042281, DVH24_021552, DVH24_004334
Mixed, incl. Protein HHL1-like, and Protein of unknown function DUF5351: DVH24_037217, DVH24_012989, DVH24_010997, DVH24_002748, DVH24_018421, DVH24_022385
Mixed, incl. Glutaredoxin-like, and Protein of unknown function DUF2232: DVH24_023454, DVH24_040538, DVH24_028801, DVH24_006875, DVH24_022534
Mixed, incl. Regulation of tetrapyrrole biosynthetic process, and Alkane catabolic process: DVH24_040069, DVH24_019319, DVH24_019181, DVH24_001712, DVH24_040977, DVH24_005220, DVH24_034937, DVH24_004405, DVH24_036742, DVH24_009291, DVH24_008460, DVH24_008246, DVH24_035824, DVH24_001170, DVH24_015302, DVH24_014516, DVH24_025630
Mixed, incl. Response to UV-A, and NADH dehydrogenase-like complex, subunit S: DVH24_040069, DVH24_019319, DVH24_001712, DVH24_005220, DVH24_004405, DVH24_009291, DVH24_008460, DVH24_008246, DVH24_035824, DVH24_014516, DVH24_025630
